Organism: Streptomyces luteolifulvus. Proteins placed by automatic annotation (unreviewed entries).

Sub-pathway: 2,5-dioxopentanoate from D-glucarate
Step 2 of 2: 5-dehydro-4-deoxyglucarate dehydratase (EC 4.2.1.41). Genes: F7R91_26880 (A0A6H9UV55)
  5-dehydro-4-deoxy-D-glucarate + H(+) = 2,5-dioxopentanoate + CO2 + H2O [RHEA:24608]

Pathway: D-glucarate degradation (carbohydrate acid metabolism) in Streptomyces luteolifulvus.
